Organism: Aliirhizobium smilacinae. Proteins placed by automatic annotation (unreviewed entries).

Sub-pathway: AMP from IMP
Step 1 of 2: adenylosuccinate synthase (EC 6.3.4.4). Genes: purA (FHP24_16090, A0A5C4XJG7)
  IMP + L-aspartate + GTP = N(6)-(1,2-dicarboxyethyl)-AMP + GDP + phosphate + 2 H(+) [RHEA:15753]
Step 2 of 2: adenylosuccinate lyase (EC 4.3.2.2). Genes: FHP24_18160 (A0A5C4XFA4)
  (2S)-2-[5-amino-1-(5-phospho-beta-D-ribosyl)imidazole-4-carboxamido]succinate = 5-amino-1-(5-phospho-beta-D-ribosyl)imidazole-4-carboxamide + fumarate [RHEA:23920]
  N(6)-(1,2-dicarboxyethyl)-AMP = fumarate + AMP [RHEA:16853]

Pathway: AMP biosynthesis via de novo pathway (purine metabolism) in Aliirhizobium smilacinae.
